# Base excision repair - Campylobacter coli RM1875
KEGG pathway ccf03410
Organism: Campylobacter coli RM1875 (Prokaryotes > Bacteria > Campylobacterota > Campylobacter)
Derived from the reference map by orthology, which does not show that the pathway is active here.
Class: Genetic Information Processing > Replication and repair

Base excision repair (BER) is the predominant DNA damage repair pathway for the processing of small base lesions, derived from oxidation and alkylation damages. BER is normally defined as DNA repair initiated by lesion-specific DNA glycosylases and completed by either of the two sub-pathways: short-patch BER where only one nucleotide is replaced and long-patch BER where 2-13 nucleotides are replaced. Each sub-pathway of BER relies on the formation of protein complexes that assemble at the site of the DNA lesion and facilitate repair in a coordinated fashion. This process of complex formation appears to provide an increase in specificity and efficiency to the BER pathway, thereby facilitating the maintenance of genome integrity by preventing the accumulation of highly toxic repair intermediates.

## Genes
* YSQ_02575: endonuclease III [K10773; EC 3.2.2.-, 4.2.99.18]
* YSQ_00435: uracil-DNA glycosylase [K03648; EC 3.2.2.27]
* YSQ_00765: adenine glycosylase [K03575; EC 3.2.2.31]
* YSQ_05055: family 4 uracil-DNA glycosylase [K21929; EC 3.2.2.27]
* YSQ_08680: exodeoxyribonuclease III [K01142; EC 3.1.11.2]
* YSQ_00145: recombination protein RecJ [K07462; EC 3.1.-.-]
* YSQ_02535: NAD-dependent DNA ligase LigA [K01972; EC 6.5.1.2]
